# One carbon pool by folate - Helicobacter mustelae
KEGG pathway hms00670
Organism: Helicobacter mustelae (Prokaryotes > Bacteria > Campylobacterota > Helicobacter)
The steps and any description are KEGG's general ones. This genome's genes are matched to them by orthology.
Class: Metabolism > Metabolism of cofactors and vitamins

C1-unit interconversion, prokaryotes (module M00140, partly present):
1) Tetrahydrofolate <=> 5,10-Methylenetetrahydrofolate. 5,10-Methylenetetrahydrofolate + Glycine + H2O <=> Tetrahydrofolate + L-Serine (R00945, EC 2.1.2.1). Catalysed by glycine hydroxymethyltransferase: glyA (HMU11200).
2) 5,10-Methylenetetrahydrofolate <=> 5,10-Methenyltetrahydrofolate. 5,10-Methylenetetrahydrofolate + NADP+ <=> 5,10-Methenyltetrahydrofolate + NADPH (R01220, EC 1.5.1.5). Catalysed by methylenetetrahydrofolate dehydrogenase (NADP+) / methenyltetrahydrofolate cyclohydrolase: folD (HMU06450).
3) 5,10-Methenyltetrahydrofolate <=> 10-Formyltetrahydrofolate. 5,10-Methenyltetrahydrofolate + H2O <=> 10-Formyltetrahydrofolate + H+ (R01655, EC 3.5.4.9). Catalysed by methylenetetrahydrofolate dehydrogenase (NADP+) / methenyltetrahydrofolate cyclohydrolase: folD.
4) 10-Formyltetrahydrofolate <=> Tetrahydrofolate. Reaction R00943. No gene is listed for this step.

Further reactions:
  5,10-Methylenetetrahydrofolate <=> Tetrahydrofolate. 5,10-Methylenetetrahydrofolate + dUMP + NADPH + H+ <=> Tetrahydrofolate + dTMP + NADP+ (R06613, EC 2.1.1.148). Catalysed by thymidylate synthase (FAD): thyX (HMU13850).
  Folinic acid => 5,10-Methenyltetrahydrofolate. ATP + Folinic acid + H+ <=> ADP + Orthophosphate + 5,10-Methenyltetrahydrofolate (R02301, EC 6.3.3.2). Catalysed by 5-formyltetrahydrofolate cyclo-ligase: HMU13260.
  5,10-Methenyltetrahydrofolate => Tetrahydrofolate. 5'-Phosphoribosylglycinamide + 5,10-Methenyltetrahydrofolate + H2O <=> 5'-Phosphoribosyl-N-formylglycinamide + Tetrahydrofolate (R04326, EC 2.1.2.2). Catalysed by phosphoribosylglycinamide formyltransferase 1: purN (HMU07720).
  10-Formyltetrahydrofolate => Tetrahydrofolate. 10-Formyltetrahydrofolate + H2O <=> Formate + Tetrahydrofolate (R00944, EC 3.5.1.10). Catalysed by formyltetrahydrofolate deformylase: purU (HMU05570).
  10-Formyltetrahydrofolate => Tetrahydrofolate. L-Methionyl-tRNA + 10-Formyltetrahydrofolate <=> Tetrahydrofolate + N-Formylmethionyl-tRNA (R03940, EC 2.1.2.9). Catalysed by methionyl-tRNA formyltransferase: fmt (HMU04260).
  10-Formyltetrahydrofolate <=> Tetrahydrofolate. 10-Formyltetrahydrofolate + 5'-Phosphoribosylglycinamide <=> Tetrahydrofolate + 5'-Phosphoribosyl-N-formylglycinamide (R04325, EC 2.1.2.2). Catalysed by phosphoribosylglycinamide formyltransferase 1: purN.
  10-Formyltetrahydrofolate <=> Tetrahydrofolate. 10-Formyltetrahydrofolate + 1-(5'-Phosphoribosyl)-5-amino-4-imidazolecarboxamide <=> Tetrahydrofolate + 1-(5'-Phosphoribosyl)-5-formamido-4-imidazolecarboxamide (R04560, EC 2.1.2.3). Catalysed by phosphoribosylaminoimidazolecarboxamide formyltransferase / IMP cyclohydrolase: purH (HMU11830).
